9544 (GEMsforTrophicLevels): Transport reactions (part 7 of 18)
Organism: Macaca mulatta
4028 reactions and 582 genes.

- Na+ [extracellular] + phenylalanine [extracellular] + threonine [cytosol] → Na+ [cytosol] + phenylalanine [cytosol] + threonine [extracellular]. HMR_5689, encoded by SLC7A6. PMID 14770309, 14770310.
- Na+ [extracellular] + phenylalanine [cytosol] + threonine [extracellular] → Na+ [cytosol] + phenylalanine [extracellular] + threonine [cytosol]. HMR_5788, encoded by SLC7A6. PMID 14770309, 14770310.
- lysine [cytosol] + Na+ [extracellular] + phenylalanine [extracellular] → lysine [extracellular] + Na+ [cytosol] + phenylalanine [cytosol]. HMR_5857, encoded by SLC7A6. PMID 14770309, 14770310.
- lysine [extracellular] + serine [cytosol] → lysine [cytosol] + serine [extracellular]. HMR_5910, encoded by SLC3A1 and SLC7A9 and SLC7A6. PMID 14770309, 14770310.
- lysine [cytosol] + Na+ [extracellular] + serine [extracellular] → lysine [extracellular] + Na+ [cytosol] + serine [cytosol]. HMR_5842, encoded by SLC7A7 or SLC3A1 or SLC7A6. PMID 14770309, 14770310.
- lysine [extracellular] + methionine [cytosol] → lysine [cytosol] + methionine [extracellular]. HMR_5911, encoded by SLC3A1 and SLC7A9 and SLC7A6. PMID 14770309, 14770310.
- lysine [cytosol] + methionine [extracellular] + Na+ [extracellular] → lysine [extracellular] + methionine [cytosol] + Na+ [cytosol]. HMR_5847, encoded by SLC7A6. PMID 14770309, 14770310.
- lysine [extracellular] + tryptophan [cytosol] → lysine [cytosol] + tryptophan [extracellular]. HMR_5912, encoded by SLC3A1 and SLC7A9 and SLC7A6. PMID 14770309, 14770310.
- lysine [cytosol] + Na+ [extracellular] + tryptophan [extracellular] → lysine [extracellular] + Na+ [cytosol] + tryptophan [cytosol]. HMR_5852, encoded by SLC7A6. PMID 14770309, 14770310.
- lysine [extracellular] + phenylalanine [cytosol] → lysine [cytosol] + phenylalanine [extracellular]. HMR_5913, encoded by SLC3A1 and SLC7A9 and SLC7A6. PMID 14770309, 14770310.
- lysine [cytosol] + Na+ [extracellular] + tyrosine [extracellular] → lysine [extracellular] + Na+ [cytosol] + tyrosine [cytosol]. HMR_5862, encoded by SLC7A6. PMID 14770309, 14770310.
- lysine [extracellular] + tyrosine [cytosol] → lysine [cytosol] + tyrosine [extracellular]. HMR_5914, encoded by SLC3A1 and SLC7A9 and SLC7A6. PMID 14770309, 14770310.
- lysine [cytosol] + Na+ [extracellular] + proline [extracellular] → lysine [extracellular] + Na+ [cytosol] + proline [cytosol]. HMR_5877, encoded by SLC7A6. PMID 14770309, 14770310.
- lysine [extracellular] + proline [cytosol] → lysine [cytosol] + proline [extracellular]. HMR_5917, encoded by SLC3A1 and SLC7A9 and SLC7A6. PMID 14770309, 14770310.
- lysine [cytosol] + Na+ [extracellular] + valine [extracellular] → lysine [extracellular] + Na+ [cytosol] + valine [cytosol]. HMR_5887, encoded by SLC7A6. PMID 14770309, 14770310.
- lysine [extracellular] + valine [cytosol] → lysine [cytosol] + valine [extracellular]. HMR_5919, encoded by SLC3A1 and SLC7A9 and SLC7A6. PMID 14770309, 14770310.
- lysine [cytosol] + Na+ [extracellular] + threonine [extracellular] → lysine [extracellular] + Na+ [cytosol] + threonine [cytosol]. HMR_5892, encoded by SLC7A6. PMID 14770309, 14770310.
- lysine [extracellular] + threonine [cytosol] → lysine [cytosol] + threonine [extracellular]. HMR_5920, encoded by SLC3A1 and SLC7A9 and SLC7A6. PMID 14770309, 14770310.
- lysine [cytosol] + ornithine [mitochondria] + H+ [inner mitochondria] → H+ [mitochondria] + lysine [mitochondria] + ornithine [cytosol]. HMR_6302, encoded by SLC25A2. PMID 14598172.
- lysine [mitochondria] + ornithine [cytosol] + H+ [inner mitochondria] → H+ [mitochondria] + lysine [cytosol] + ornithine [mitochondria]. HMR_6301, encoded by SLC25A2. PMID 14598172.
- lysine [cytosol] → lysine [peroxisome]. HMR_8016, no gene assigned.
- lysine [cytosol] ⇌ lysine [nucleus]. HMR_8918, no gene assigned.
- H+ [cytosol] + ornithine [mitochondria] → H+ [mitochondria] + ornithine [cytosol]. HMR_5105, encoded by SLC25A2. PMID 14598172, 8132483.
- Na+ [extracellular] + ornithine [cytosol] + tyrosine [extracellular] → Na+ [cytosol] + ornithine [extracellular] + tyrosine [cytosol]. HMR_5864, encoded by SLC7A6. PMID 14770309, 14770310.
- ornithine [extracellular] + tryptophan [cytosol] → ornithine [cytosol] + tryptophan [extracellular]. HMR_5944, encoded by SLC3A1 and SLC7A9 and SLC7A6. PMID 14770309, 14770310.
- Na+ [extracellular] + ornithine [cytosol] + proline [extracellular] → Na+ [cytosol] + ornithine [extracellular] + proline [cytosol]. HMR_5879, encoded by SLC7A6. PMID 14770309, 14770310.
- ornithine [extracellular] + phenylalanine [cytosol] → ornithine [cytosol] + phenylalanine [extracellular]. HMR_5945, encoded by SLC3A1 and SLC7A9 and SLC7A6. PMID 14770309, 14770310.
- Na+ [extracellular] + ornithine [cytosol] + valine [extracellular] → Na+ [cytosol] + ornithine [extracellular] + valine [cytosol]. HMR_5889, encoded by SLC7A6. PMID 14770309, 14770310.
- ornithine [extracellular] + tyrosine [cytosol] → ornithine [cytosol] + tyrosine [extracellular]. HMR_5946, encoded by SLC3A1 and SLC7A9 and SLC7A6. PMID 14770309, 14770310.
- Na+ [extracellular] + ornithine [cytosol] + threonine [extracellular] → Na+ [cytosol] + ornithine [extracellular] + threonine [cytosol]. HMR_5894, encoded by SLC7A6. PMID 14770309, 14770310.
- ornithine [extracellular] + proline [cytosol] → ornithine [cytosol] + proline [extracellular]. HMR_5949, encoded by SLC3A1 and SLC7A9 and SLC7A6. PMID 14770309, 14770310.
- proline [cytosol] + tryptophan [extracellular] ⇌ proline [extracellular] + tryptophan [cytosol]. HMR_5527, encoded by ABCA1 or SLC7A5. PMID 14770309, 14770310.
- proline [cytosol] + tyrosine [extracellular] ⇌ proline [extracellular] + tyrosine [cytosol]. HMR_5544, encoded by SLC7A5. PMID 14770309, 14770310.
- proline [cytosol] + valine [extracellular] ⇌ proline [extracellular] + valine [cytosol]. HMR_5564, encoded by SLC7A5. PMID 14770309, 14770310.
- proline [cytosol] + threonine [extracellular] ⇌ proline [extracellular] + threonine [cytosol]. HMR_5565, encoded by SLC7A5. PMID 14770309, 14770310.
- Na+ [extracellular] + proline [extracellular] + serine [cytosol] → Na+ [cytosol] + proline [cytosol] + serine [extracellular]. HMR_5740, encoded by SLC7A6. PMID 14770309, 14770310.
- Na+ [extracellular] + proline [cytosol] + serine [extracellular] → Na+ [cytosol] + proline [extracellular] + serine [cytosol]. HMR_5641, encoded by SLC7A6 or SLC7A5. PMID 14770309, 14770310.
- methionine [cytosol] + Na+ [extracellular] + proline [extracellular] → methionine [extracellular] + Na+ [cytosol] + proline [cytosol]. HMR_5741, encoded by SLC7A6. PMID 14770309, 14770310.
- methionine [extracellular] + Na+ [extracellular] + proline [cytosol] → methionine [cytosol] + Na+ [cytosol] + proline [extracellular]. HMR_5656, encoded by SLC7A6 or SLC7A5. PMID 14770309, 14770310.
- methionine [cytosol] + Na+ [extracellular] + valine [extracellular] → methionine [extracellular] + Na+ [cytosol] + valine [cytosol]. HMR_5771, encoded by SLC7A6. PMID 14770309, 14770310.
- methionine [extracellular] + Na+ [extracellular] + valine [cytosol] → methionine [cytosol] + Na+ [cytosol] + valine [extracellular]. HMR_5658, encoded by SLC7A6 or SLC7A5. PMID 14770309, 14770310.
- methionine [cytosol] + Na+ [extracellular] + threonine [extracellular] → methionine [extracellular] + Na+ [cytosol] + threonine [cytosol]. HMR_5786, encoded by SLC7A6. PMID 14770309, 14770310.
- methionine [extracellular] + Na+ [extracellular] + threonine [cytosol] → methionine [cytosol] + Na+ [cytosol] + threonine [extracellular]. HMR_5659, encoded by SLC7A6 or SLC7A5. PMID 14770309, 14770310.
- methionine [cytosol] → methionine [mitochondria]. HMR_5112, no gene assigned. PMID 911815, 12930836, 16288981.
- threonine [extracellular] → threonine [cytosol]. HMR_5091, encoded by (SLC7A8 and SLC3A2) or SLC7A7 or SLC7A3 or SLC36A1 or SLC7A1 or SLC43A1 or SLC43A2 or SLC7A2 or SLC7A10 or SLC7A5. PMID 12930836, 16288981, 911815, 10049700, 10574970, 11389679, 11557028, 11564694, 12824232, 14574404.
- serine [cytosol] + threonine [extracellular] ⇌ serine [extracellular] + threonine [cytosol]. HMR_5509, encoded by SLC7A5. PMID 14770309, 14770310.
- serine [extracellular] → serine [cytosol]. HMR_5079, encoded by (SLC7A8 and SLC3A2) or SLC7A7 or SLC7A3 or SLC36A1 or SLC7A1 or SLC43A1 or SLC43A2 or SLC7A2 or SLC7A10 or SLC7A5. PMID 12930836, 16288981, 911815, 10049700, 10574970, 11389679, 11557028, 11564694, 12824232, 14574404.
- serine [cytosol] + tryptophan [extracellular] ⇌ serine [extracellular] + tryptophan [cytosol]. HMR_5501, encoded by SLC7A5. PMID 14770309, 14770310.
- serine [cytosol] + tyrosine [extracellular] ⇌ serine [extracellular] + tyrosine [cytosol]. HMR_5503, encoded by SLC7A5. PMID 14770309, 14770310.
- serine [cytosol] + valine [extracellular] ⇌ serine [extracellular] + valine [cytosol]. HMR_5508, encoded by SLC7A5. PMID 14770309, 14770310.
- Na+ [extracellular] + serine [extracellular] + tryptophan [cytosol] → Na+ [cytosol] + serine [cytosol] + tryptophan [extracellular]. HMR_5636, encoded by SLC7A6 or SLC7A5. PMID 14770309, 14770310.
- Na+ [extracellular] + serine [cytosol] + tryptophan [extracellular] → Na+ [cytosol] + serine [extracellular] + tryptophan [cytosol]. HMR_5665, encoded by SLC7A6 or SLC7A5. PMID 14770309, 14770310.
- Na+ [extracellular] + serine [extracellular] + tyrosine [cytosol] → Na+ [cytosol] + serine [cytosol] + tyrosine [extracellular]. HMR_5638, encoded by SLC7A6 or SLC7A5. PMID 14770309, 14770310.
- Na+ [extracellular] + serine [cytosol] + tyrosine [extracellular] → Na+ [cytosol] + serine [extracellular] + tyrosine [cytosol]. HMR_5695, encoded by SLC7A6. PMID 14770309, 14770310.
- Na+ [extracellular] + serine [extracellular] + valine [cytosol] → Na+ [cytosol] + serine [cytosol] + valine [extracellular]. HMR_5643, encoded by SLC7A6 or SLC7A5. PMID 14770309, 14770310.
- Na+ [extracellular] + serine [cytosol] + valine [extracellular] → Na+ [cytosol] + serine [extracellular] + valine [cytosol]. HMR_5770, encoded by SLC7A6. PMID 14770309, 14770310.
- Na+ [extracellular] + serine [extracellular] + threonine [cytosol] → Na+ [cytosol] + serine [cytosol] + threonine [extracellular]. HMR_5644, encoded by SLC1A4 or SLC1A5 or SLC7A6. PMID 14770309, 14770310.
- Na+ [extracellular] + serine [cytosol] + threonine [extracellular] → Na+ [cytosol] + serine [extracellular] + threonine [cytosol]. HMR_5785, encoded by SLC1A4 or SLC1A5 or SLC7A6. PMID 14770309, 14770310.
- H+ [extracellular] + serine [extracellular] → H+ [cytosol] + serine [cytosol]. HMR_6374, encoded by SLC36A1 or SLC36A2 or SLC36A4 or SLC36A3. PMID 12748860.
- cystine [extracellular] + serine [cytosol] → cystine [cytosol] + serine [extracellular]. HMR_8687, encoded by SLC3A1 and SLC7A9 and SLC7A6.
- Na+ [extracellular] + serine [extracellular] → Na+ [cytosol] + serine [cytosol]. HMR_6375, encoded by SLC6A19 or SLC38A1 or SLC38A4 or SLC6A15 or SLC38A2 or SLC6A14. PMID 12845534, 10823827, 11452978, 15632147.
- serine [cytosol] → serine [mitochondria]. HMR_5114, encoded by SFXN1 or ENSMMUG00000022620 or ENSMMUG00000055453. PMID 30442778.
- serine [cytosol] ⇌ serine [peroxisome]. HMR_4468, no gene assigned.
- H+ [cytosol] + Na+ [extracellular] + serine [extracellular] → H+ [extracellular] + Na+ [cytosol] + serine [cytosol]. HMR_6381, encoded by SLC38A1 or SLC38A4 or SLC38A5 or SLC38A2 or SLC6A14. PMID 12845534.
- H+ [cytosol] + 2 Na+ [extracellular] + serine [extracellular] → H+ [extracellular] + 2 Na+ [cytosol] + serine [cytosol]. HMR_8735, encoded by SLC38A5.
- chloride [extracellular] + 2 Na+ [extracellular] + serine [extracellular] → chloride [cytosol] + 2 Na+ [cytosol] + serine [cytosol]. HMR_9600, encoded by SLC6A9 or SLC6A14.
- chloride [extracellular] + Na+ [extracellular] + serine [extracellular] → chloride [cytosol] + Na+ [cytosol] + serine [cytosol]. Serine Transport by B0At3, encoded by SLC6A18 and CLTRN.
- threonine [cytosol] + tryptophan [extracellular] ⇌ threonine [extracellular] + tryptophan [cytosol]. HMR_5530, encoded by ABCA1 or SLC7A5. PMID 14770309, 14770310.
- Na+ [extracellular] + threonine [extracellular] → Na+ [cytosol] + threonine [cytosol]. HMR_5326, encoded by SLC38A1 or SLC38A4 or SLC6A15 or SLC38A2 or SLC6A14. PMID 12845534, 10823827, 11452978, 15632147.
- threonine [cytosol] + tyrosine [extracellular] ⇌ threonine [extracellular] + tyrosine [cytosol]. HMR_5547, encoded by SLC4A5 or SLC7A5. PMID 14770309, 14770310.
- threonine [cytosol] + valine [extracellular] ⇌ threonine [extracellular] + valine [cytosol]. HMR_5572, encoded by SLC7A5. PMID 14770309, 14770310.
- Na+ [extracellular] + threonine [extracellular] + tryptophan [cytosol] → Na+ [cytosol] + threonine [cytosol] + tryptophan [extracellular]. HMR_5787, encoded by SLC7A6. PMID 14770309, 14770310.
- Na+ [extracellular] + threonine [cytosol] + tryptophan [extracellular] → Na+ [cytosol] + threonine [extracellular] + tryptophan [cytosol]. HMR_5674, encoded by SLC7A6 or SLC7A5. PMID 14770309, 14770310.
- Na+ [extracellular] + threonine [extracellular] + tyrosine [cytosol] → Na+ [cytosol] + threonine [cytosol] + tyrosine [extracellular]. HMR_5789, encoded by SLC7A6. PMID 14770309, 14770310.
- Na+ [extracellular] + threonine [cytosol] + tyrosine [extracellular] → Na+ [cytosol] + threonine [extracellular] + tyrosine [cytosol]. HMR_5704, encoded by SLC7A6. PMID 14770309, 14770310.
- Na+ [extracellular] + proline [cytosol] + threonine [extracellular] → Na+ [cytosol] + proline [extracellular] + threonine [cytosol]. HMR_5792, encoded by SLC7A6. PMID 14770309, 14770310.
- Na+ [extracellular] + proline [extracellular] + tryptophan [cytosol] → Na+ [cytosol] + proline [cytosol] + tryptophan [extracellular]. HMR_5742, encoded by SLC7A6. PMID 14770309, 14770310.
- Na+ [extracellular] + proline [cytosol] + tryptophan [extracellular] → Na+ [cytosol] + proline [extracellular] + tryptophan [cytosol]. HMR_5671, encoded by SLC7A6 or SLC7A5. PMID 14770309, 14770310.
- Na+ [extracellular] + proline [extracellular] + tyrosine [cytosol] → Na+ [cytosol] + proline [cytosol] + tyrosine [extracellular]. HMR_5744, encoded by SLC7A6. PMID 14770309, 14770310.
- Na+ [extracellular] + proline [cytosol] + tyrosine [extracellular] → Na+ [cytosol] + proline [extracellular] + tyrosine [cytosol]. HMR_5701, encoded by SLC7A6. PMID 14770309, 14770310.
- Na+ [extracellular] + proline [extracellular] + valine [cytosol] → Na+ [cytosol] + proline [cytosol] + valine [extracellular]. HMR_5748, encoded by SLC7A6. PMID 14770309, 14770310.
- Na+ [extracellular] + proline [cytosol] + valine [extracellular] → Na+ [cytosol] + proline [extracellular] + valine [cytosol]. HMR_5777, encoded by SLC7A6. PMID 14770309, 14770310.
- Na+ [extracellular] + proline [extracellular] + threonine [cytosol] → Na+ [cytosol] + proline [cytosol] + threonine [extracellular]. HMR_5749, encoded by SLC7A6. PMID 14770309, 14770310.
- glutamate [mitochondria] + proline [cytosol] → glutamate [cytosol] + proline [mitochondria]. HMR_4963, no gene assigned. PMID 11004451, 8898903.
- cystine [extracellular] + glutamate [cytosol] → cystine [cytosol] + glutamate [extracellular]. HMR_4931, encoded by SLC7A11 and SLC3A2. PMID 14770309, 14770310.
- glutamate [extracellular] + H+ [extracellular] + K+ [cytosol] + 3 Na+ [extracellular] → glutamate [cytosol] + H+ [cytosol] + K+ [extracellular] + 3 Na+ [cytosol]. HMR_4932, encoded by SLC1A1 or SLC1A6 or SLC1A2 or SLC1A3 or SLC1A7. PMID 14530974.
- ATP [cytosol] + glutamate [cytosol] + H2O [cytosol] → ADP [cytosol] + glutamate [extracellular] + H+ [cytosol] + Pi [cytosol]. HMR_5332, encoded by SLC17A7 or SLC17A8 or SLC17A6.
- glutamate [extracellular] + Na+ [extracellular] → glutamate [cytosol] + Na+ [cytosol]. HMR_5330, encoded by SLC1A1 or SLC1A6 or SLC1A2 or SLC1A3 or SLC1A7 or SLC6A19 or SLC25A20. PMID 10823827.
- aspartate [mitochondria] + glutamate [cytosol] + H+ [inner mitochondria] → aspartate [cytosol] + glutamate [mitochondria] + H+ [mitochondria]. HMR_3825, encoded by SLC25A13 or SLC25A12. PMID 14598172, 18406340.
- aspartate [cytosol] → aspartate [extracellular]. HMR_9737, no gene assigned.
- aspartate [extracellular] + Na+ [extracellular] → aspartate [cytosol] + Na+ [cytosol]. HMR_5328, encoded by SLC1A1 or SLC1A6 or SLC1A2 or SLC1A3 or SLC25A20. PMID 10823827.
- 3-sulfinoalanine [cytosol] + aspartate [mitochondria] ⇌ 3-sulfinoalanine [mitochondria] + aspartate [cytosol]. HMR_3863, encoded by SLC25A13 or SLC25A12.
- 3-sulfinoalanine [mitochondria] + glutamate [cytosol] + H+ [inner mitochondria] → 3-sulfinoalanine [cytosol] + glutamate [mitochondria] + H+ [mitochondria]. HMR 3864, encoded by SLC25A13 or SLC25A12.
- aspartate [extracellular] + H+ [extracellular] + K+ [cytosol] + 3 Na+ [extracellular] → aspartate [cytosol] + H+ [cytosol] + K+ [extracellular] + 3 Na+ [cytosol]. HMR_5447, encoded by SLC1A1 or SLC1A6 or SLC1A2 or SLC1A3 or SLC1A7. PMID 14530974.
- aspartate [extracellular] + Na+ [extracellular] + proline [cytosol] → aspartate [cytosol] + Na+ [cytosol] + proline [extracellular]. Aspartate Intake by System Asct-1 Transporter, encoded by SLC1A4. PMID 14502423, 11824937.
- H+ [extracellular] + proline [extracellular] → H+ [cytosol] + proline [cytosol]. HMR_6373, encoded by SLC36A1 or SLC36A2 or SLC36A4 or SLC36A3. PMID 12748860.
- proline [cytosol] + H+ [inner mitochondria] → H+ [mitochondria] + proline [mitochondria]. HMR_5125, no gene assigned. PMID 11004451.
- proline [mitochondria] + H+ [inner mitochondria] → H+ [mitochondria] + proline [cytosol]. HMR_5126, no gene assigned.
- H+ [lysosome] + proline [lysosome] ⇌ H+ [cytosol] + proline [cytosol]. Transport of L-Proline   via Proton Symport, Reversible, Lysosomal (EC 1.14.11.2), encoded by SLC36A1. PMID 11390972, 11959859.
- proline [cytosol] → proline [mitochondria]. Transport of L-Proline, Mitochondrial (EC 1.5.99.8), no gene assigned.
- glutamate [extracellular] + Na+ [extracellular] + proline [cytosol] → glutamate [cytosol] + Na+ [cytosol] + proline [extracellular]. Glutamate Intake by System Asct-1 Transporter, encoded by SLC1A4. PMID 14502423, 11824937.
- glutamate [cytosol] + H+ [cytosol] → glutamate [mitochondria] + H+ [mitochondria]. HMR_5122, encoded by SLC25A22 or SLC25A18. PMID 14598172, 8132483.
- glutamate [cytosol] ⇌ glutamate [endoplasmic reticulum]. HMR_8888, no gene assigned.
- glutamate [cytosol] + orotate [extracellular] ⇌ glutamate [extracellular] + orotate [cytosol]. Orotate-Glutamate Antiport (EC 3.1.1.31), encoded by SLC22A7.
- chloride [extracellular] + glutamate [extracellular] + Na+ [extracellular] → chloride [cytosol] + glutamate [cytosol] + Na+ [cytosol]. Glutamate Transport by B0At3, encoded by SLC6A18 and CLTRN.
- orotate [cytosol] ⇌ orotate [extracellular]. HMR_4875, no gene assigned. PMID 7419607.
- H+ [extracellular] + orotate [extracellular] → H+ [cytosol] + orotate [cytosol]. Orotate Transporter, no gene assigned. PMID 21749716.
- 2 Na+ [extracellular] + proline [extracellular] → 2 Na+ [cytosol] + proline [cytosol]. HMR_8938, encoded by SLC6A7.
- chloride [extracellular] + Na+ [extracellular] + proline [extracellular] → chloride [cytosol] + Na+ [cytosol] + proline [cytosol]. HMR 9617, encoded by SLC6A7.
- chloride [extracellular] + 2 Na+ [extracellular] + proline [extracellular] → chloride [cytosol] + 2 Na+ [cytosol] + proline [cytosol]. Transport of L-Proline by the Apical Imino Amino Acid Transporters, encoded by SLC6A20 and CLTRN. PMID 19657969, 15632147, 18195088, 18400692.
- Na+ [extracellular] + threonine [extracellular] + valine [cytosol] → Na+ [cytosol] + threonine [cytosol] + valine [extracellular]. HMR_5794, encoded by SLC7A6. PMID 14770309, 14770310.
- Na+ [extracellular] + threonine [cytosol] + valine [extracellular] → Na+ [cytosol] + threonine [extracellular] + valine [cytosol]. HMR_5779, encoded by SLC7A6. PMID 14770309, 14770310.
- chloride [extracellular] + 2 Na+ [extracellular] + threonine [extracellular] → chloride [cytosol] + 2 Na+ [cytosol] + threonine [cytosol]. Transport of L-Threonine by Atb0 Transporter, encoded by SLC6A14. PMID 18195088.
- ornithine [extracellular] + threonine [cytosol] → ornithine [cytosol] + threonine [extracellular]. HMR_5952, encoded by SLC3A1 and SLC7A9 and SLC7A6. PMID 14770309, 14770310.
- threonine [cytosol] → threonine [mitochondria]. HMR_5117, no gene assigned. PMID 911815, 12930836, 16288981.
- valine [cytosol] ⇌ valine [extracellular]. HMR_5089, encoded by (SLC7A8 and SLC3A2) or SLC7A7 or SLC7A3 or SLC36A1 or SLC7A1 or SLC43A1 or SLC43A2 or SLC7A2 or SLC7A5. PMID 12930836, 16288981, 911815, 10049700, 10574970, 11389679, 11557028, 11564694, 12824232, 14574404.
- Na+ [extracellular] + valine [extracellular] → Na+ [cytosol] + valine [cytosol]. HMR_5314, encoded by SLC6A19 or SLC6A15 or SLC6A14. PMID 12930836, 17322374.
- tryptophan [cytosol] + valine [extracellular] ⇌ tryptophan [extracellular] + valine [cytosol]. HMR_5529, encoded by ABCA1 or SLC7A5. PMID 14770309, 14770310.
- tryptophan [cytosol] ⇌ tryptophan [extracellular]. HMR_5080, encoded by (SLC7A8 and SLC3A2) or SLC7A7 or SLC7A3 or SLC36A1 or SLC7A1 or SLC43A1 or SLC43A2 or SLC16A10 or SLC7A2 or SLC7A5. PMID 12930836, 16288981, 911815, 10049700, 10574970, 11389679, 11557028, 11564694, 12824232, 14574404.
- Na+ [extracellular] + tryptophan [extracellular] → Na+ [cytosol] + tryptophan [cytosol]. HMR_5317, encoded by SLC6A19 or SLC6A14.
- tryptophan [cytosol] + tyrosine [extracellular] ⇌ tryptophan [extracellular] + tyrosine [cytosol]. HMR_5524, encoded by SLC7A5. PMID 14770309, 14770310.
- Na+ [extracellular] + tryptophan [extracellular] + tyrosine [cytosol] → Na+ [cytosol] + tryptophan [cytosol] + tyrosine [extracellular]. HMR_5668, encoded by SLC7A6 or SLC7A5. PMID 14770309, 14770310.
- Na+ [extracellular] + tryptophan [cytosol] + tyrosine [extracellular] → Na+ [cytosol] + tryptophan [extracellular] + tyrosine [cytosol]. HMR_5697, encoded by SLC7A6. PMID 14770309, 14770310.
- Na+ [extracellular] + tryptophan [extracellular] + valine [cytosol] → Na+ [cytosol] + tryptophan [cytosol] + valine [extracellular]. HMR_5673, encoded by SLC7A6 or SLC7A5. PMID 14770309, 14770310.
- Na+ [extracellular] + tryptophan [cytosol] + valine [extracellular] → Na+ [cytosol] + tryptophan [extracellular] + valine [cytosol]. HMR_5772, encoded by SLC7A6. PMID 14770309, 14770310.
- chloride [extracellular] + 2 Na+ [extracellular] + tryptophan [extracellular] → chloride [cytosol] + 2 Na+ [cytosol] + tryptophan [cytosol]. Transport of L-Tryptophan by Atb0 Transporter, encoded by SLC6A14. PMID 18195088.
- tryptophan [cytosol] + 3-hydroxy-L-kynurenine [extracellular] ⇌ 3-hydroxy-L-kynurenine [cytosol] + tryptophan [extracellular]. Transport of 3-Hydroxy-L-Kynurenine, encoded by SLC7A5.
- chloride [extracellular] + Na+ [extracellular] + tryptophan [extracellular] → chloride [cytosol] + Na+ [cytosol] + tryptophan [cytosol]. Tyrptophan Transport by B0At3, encoded by SLC6A18 and CLTRN.
- tyrosine [cytosol] + valine [extracellular] ⇌ tyrosine [extracellular] + valine [cytosol]. HMR_5546, encoded by SLC7A5. PMID 14770309, 14770310.
- tyrosine [cytosol] ⇌ tyrosine [extracellular]. HMR_5074, encoded by (SLC7A8 and SLC3A2) or SLC7A7 or SLC7A3 or SLC36A1 or SLC7A1 or SLC43A1 or SLC43A2 or SLC16A10 or SLC7A2 or SLC7A5. PMID 12930836, 16288981, 911815, 10049700, 10574970, 11389679, 11557028, 11564694, 12824232, 14574404.
- Na+ [extracellular] + tyrosine [extracellular] → Na+ [cytosol] + tyrosine [cytosol]. HMR_5318, encoded by SLC6A19 or SLC6A14.
- Na+ [extracellular] + tyrosine [cytosol] + valine [extracellular] → Na+ [cytosol] + tyrosine [extracellular] + valine [cytosol]. HMR_5774, encoded by SLC7A6. PMID 14770309, 14770310.
- Na+ [extracellular] + tyrosine [extracellular] + valine [cytosol] → Na+ [cytosol] + tyrosine [cytosol] + valine [extracellular]. HMR_5703, encoded by SLC7A6. PMID 14770309, 14770310.
- tyrosine [cytosol] + H+ [inner mitochondria] → H+ [mitochondria] + tyrosine [mitochondria]. HMR_5099, no gene assigned. PMID 12930836, 16288981, 911815, 10049700, 10574970, 11389679, 11557028, 11564694, 12824232, 14574404.
- tyrosine [cytosol] → tyrosine [mitochondria]. Vesicular Transport, no gene assigned. PMID 10049700, 10574970, 11389679, 11557028, 11564694, 12824232, 12930836, 14574404, 16288981, 911815.
- chloride [extracellular] + 2 Na+ [extracellular] + valine [extracellular] → chloride [cytosol] + 2 Na+ [cytosol] + valine [cytosol]. HMR_9598, encoded by SLC6A9 or SLC6A14.
- ornithine [extracellular] + valine [cytosol] → ornithine [cytosol] + valine [extracellular]. HMR_5951, encoded by SLC3A1 and SLC7A9 and SLC7A6. PMID 14770309, 14770310.
- chloride [extracellular] + Na+ [extracellular] + valine [extracellular] → chloride [cytosol] + Na+ [cytosol] + valine [cytosol]. Valine Transport by B0At3, encoded by SLC6A18 and CLTRN.
- valine [cytosol] + H+ [inner mitochondria] → H+ [mitochondria] + valine [mitochondria]. HMR_5118, no gene assigned.
- valine [cytosol] ⇌ valine [mitochondria]. Valine Reversible Mitochondrial Transport, no gene assigned. PMID 11004451.
- chloride [extracellular] + 2 Na+ [extracellular] + tyrosine [extracellular] → chloride [cytosol] + 2 Na+ [cytosol] + tyrosine [cytosol]. Transport of L-Tyrosine by Atb0 Transporter, encoded by SLC6A14. PMID 18195088.
- chloride [extracellular] + Na+ [extracellular] + tyrosine [extracellular] → chloride [cytosol] + Na+ [cytosol] + tyrosine [cytosol]. Tyrosine Transport by B0At3, encoded by SLC6A18 and CLTRN.
- chloride [extracellular] + methionine [extracellular] + 2 Na+ [extracellular] → chloride [cytosol] + methionine [cytosol] + 2 Na+ [cytosol]. HMR_9597, encoded by SLC6A9 or SLC6A14.
- chloride [extracellular] + methionine [extracellular] + Na+ [extracellular] → chloride [cytosol] + methionine [cytosol] + Na+ [cytosol]. Methionine Transport by B0At3, encoded by SLC6A18 and CLTRN.
- chloride [extracellular] + 2 Na+ [extracellular] + phenylalanine [extracellular] → chloride [cytosol] + 2 Na+ [cytosol] + phenylalanine [cytosol]. Transport of L-Phenylalanine by Atb0 Transporter, encoded by SLC6A14. PMID 18195088.
- phenylalanine [cytosol] + H+ [inner mitochondria] → H+ [mitochondria] + phenylalanine [mitochondria]. HMR_5115, no gene assigned.
- phenylalanine [mitochondria] + H+ [inner mitochondria] → H+ [mitochondria] + phenylalanine [cytosol]. HMR_5116, no gene assigned.
- phenylalanine [cytosol] + 3-Methylhistidine [extracellular] ⇌ phenylalanine [extracellular] + 3-Methylhistidine [cytosol]. Transport of Methyl-Histidine by System L Transport (Lat2) (EC 3.1.1.4), no gene assigned. PMID 2506342.
- Na+ [cytosol] + 3-Methylhistidine [cytosol] ⇌ Na+ [extracellular] + 3-Methylhistidine [extracellular]. Transport of Methyl-Histidine by System N Transport (EC 3.1.1.4), no gene assigned. PMID 2506342.
- leucine [cytosol] + 3-Methylhistidine [extracellular] ⇌ leucine [extracellular] + 3-Methylhistidine [cytosol]. Transport of Methyl-Histidine by System L Transport (Lat1) (EC 3.1.1.4), no gene assigned. PMID 2506342.
- chloride [extracellular] + leucine [extracellular] + Na+ [extracellular] → chloride [cytosol] + leucine [cytosol] + Na+ [cytosol]. Leucine Transport by B0At3, encoded by SLC6A18 and CLTRN.
- H2O + Leucylleucine ⇌ 2 leucine in the cytosol. Hydrolysis of Leucylleucine (EC 3.4.13), encoded by LAP3. PMID 1908238, 1931152.
- leucine [cytosol] + 3-O-methyldopa [extracellular] ⇌ 3-O-methyldopa [cytosol] + leucine [extracellular]. Transport of 3-O-Methyldopa, no gene assigned. PMID 2095572.
- 3-O-methyldopa [cytosol] → 3-O-methyldopa [mitochondria]. Transport of 3-Methoxy-Tyrosine into Mitochondrial, no gene assigned.
- arginine [cytosol] + H+ [extracellular] + phenylalanine [extracellular] → arginine [extracellular] + H+ [cytosol] + phenylalanine [cytosol]. Transport of Phenylalanine by Y+Lat1 Or Y+Lat2 with Symport of H, encoded by (SLC3A2 and SLC7A6) or (SLC7A7 and SLC3A2). PMID 11546643, 18195088.
- chloride [extracellular] + Na+ [extracellular] + phenylalanine [extracellular] → chloride [cytosol] + Na+ [cytosol] + phenylalanine [cytosol]. Phenylalanine Transport by B0At3, encoded by SLC6A18 and CLTRN.
- H+ [cytosol] + lysine [mitochondria] → H+ [mitochondria] + lysine [cytosol]. HMR_6321, encoded by SLC25A2. PMID 14598172, 8132483.
- lysine [extracellular] + Na+ [extracellular] → lysine [cytosol] + Na+ [cytosol]. HMR_8917, encoded by SLC22A5 or SLC6A14.
- chloride [extracellular] + lysine [extracellular] + 2 Na+ [extracellular] → chloride [cytosol] + lysine [cytosol] + 2 Na+ [cytosol]. HMR_9596, encoded by SLC6A9 or SLC6A14.
- histidine [cytosol] + H+ [inner mitochondria] → H+ [mitochondria] + histidine [mitochondria]. HMR_6325, encoded by SLC25A2.
- histidine [mitochondria] + H+ [inner mitochondria] → H+ [mitochondria] + histidine [cytosol]. HMR_6326, encoded by SLC25A2. PMID 14598172, 8132483.
- H+ [cytosol] + histidine [extracellular] + Na+ [extracellular] → H+ [extracellular] + histidine [cytosol] + Na+ [cytosol]. HMR_6384, encoded by SLC38A5 or SLC38A2 or SLC6A14. PMID 12845534.
- chloride [extracellular] + histidine [extracellular] + 2 Na+ [extracellular] → chloride [cytosol] + histidine [cytosol] + 2 Na+ [cytosol]. HMR 9593, encoded by SLC6A9 or SLC6A14.
- homoserine [extracellular] + Na+ [extracellular] → homoserine [cytosol] + Na+ [cytosol]. HMR_6379, encoded by SLC7A3 or SLC7A1 or SLC7A2. PMID 12845534, 10823827, 11452978, 15632147.
- homoserine [mitochondria] ⇌ homoserine [cytosol]. Transport of L-Homoserine, Mitochondrial, no gene assigned.
- H+ [cytosol] + homoserine [extracellular] + Na+ [extracellular] → H+ [extracellular] + homoserine [cytosol] + Na+ [cytosol]. HMR_6383, encoded by SLC7A3 or SLC7A1 or SLC7A2. PMID 12845534.
- sarcosine [cytosol] ⇌ sarcosine [extracellular]. HMR_4982, no gene assigned. PMID 11004451, 4684694, 5096515, 7388024.
- sarcosine [cytosol] ⇌ sarcosine [mitochondria]. HMR_8731, no gene assigned.
- sarcosine [cytosol] ⇌ sarcosine [peroxisome]. HMR_3850, no gene assigned.
- chloride [extracellular] + glycine [extracellular] + Na+ [extracellular] → chloride [cytosol] + glycine [cytosol] + Na+ [cytosol]. HMR_9616, encoded by SLC6A5 or SLC6A9.
- chloride [extracellular] + glutamine [extracellular] + 2 Na+ [extracellular] → chloride [cytosol] + glutamine [cytosol] + 2 Na+ [cytosol]. Transport of L-Glutamine by Atb0 Transporter, encoded by SLC6A14. PMID 18195088.
- chloride [extracellular] + glutamine [extracellular] + Na+ [extracellular] → chloride [cytosol] + glutamine [cytosol] + Na+ [cytosol]. Glutamine Transport by B0At3, encoded by SLC6A18 and CLTRN.
- putrescine [extracellular] ⇌ putrescine [cytosol]. Diffusion of Putriscine into the Endothelial Cells, no gene assigned. PMID 9505881, 11564949.
- putrescine [cytosol] ⇌ putrescine [mitochondria]. HMR_4959, no gene assigned. PMID 1526979.
- alanine [extracellular] + Na+ [extracellular] + trans-4-hydroxy-L-proline [cytosol] → alanine [cytosol] + Na+ [cytosol] + trans-4-hydroxy-L-proline [extracellular]. Transport of Hydroxy-Proline, encoded by SLC1A4. PMID 14502423, 17475673.
- chloride [extracellular] + 2 Na+ [extracellular] + trans-4-hydroxy-L-proline [extracellular] → chloride [cytosol] + 2 Na+ [cytosol] + trans-4-hydroxy-L-proline [cytosol]. Transport of L-Oh-Proline by the Apical Imino Amino Acid Transporters in Kidney And Intestine, encoded by SLC6A20 and CLTRN. PMID 19657969, 15632147, 18195088, 18400692, 19184091.
- trans-4-hydroxy-L-proline [extracellular] ⇌ trans-4-hydroxy-L-proline [mitochondria]. Transport of Trans-4-Hydroxy-L-Proline, no gene assigned.
- alanine [extracellular] + chloride [extracellular] + Na+ [extracellular] → alanine [cytosol] + chloride [cytosol] + Na+ [cytosol]. Alanine Transport by B0At3, encoded by SLC6A18 and CLTRN.
- beta-alanine [extracellular] + chloride [extracellular] + 2 Na+ [extracellular] → beta-alanine [cytosol] + chloride [cytosol] + 2 Na+ [cytosol]. HMR_9601, encoded by SLC6A6 or SLC6A9 or SLC6A14.
- ATP [cytosol] + 3 beta-alanine [cytosol] + H2O [cytosol] → ADP [cytosol] + 3 beta-alanine [extracellular] + H+ [cytosol] + Pi [cytosol]. HMR_7736, encoded by SLC32A1.
- beta-alanine [extracellular] → beta-alanine [cytosol]. HMR_4952, no gene assigned. PMID 10721894, 11787643, 12269802, 12504794, 16955229, 17401668, 18599538, 3132542, 487087, 551321, 6418146, 7731061, 8010975, 8382624, 8654117, 8899554, 911815, 917262.
- beta-alanine [cytosol] ⇌ beta-alanine [mitochondria]. HMR_4953, no gene assigned. PMID 10721894, 11787643, 12269802, 12504794, 16955229, 17401668, 18599538, 3132542, 487087, 551321, 6418146, 7731061, 8010975, 8382624, 8654117, 8899554, 911815, 917262.
- ATP [cytosol] + beta-alanine [cytosol] + H2O [cytosol] → ADP [cytosol] + beta-alanine [extracellular] + H+ [cytosol] + Pi [cytosol]. B-Alanine Secretion via Secretory Vesicle (ATP Driven) (EC 2.3.1.65), encoded by SLC32A1. PMID 12750892, 15383652.
- beta-alanine [extracellular] + 2 chloride [extracellular] + 3 Na+ [extracellular] → beta-alanine [cytosol] + 2 chloride [cytosol] + 3 Na+ [cytosol]. HMR 9602, encoded by ENSMMUG00000061421.
- beta-alanine [extracellular] + H+ [extracellular] → beta-alanine [cytosol] + H+ [cytosol]. Transport of Beta Alanine by Pat1 in Renal And Intestinal Cells, encoded by SLC36A1. PMID 17123464, 18400692, 15345686, 18195088.
- betaine [extracellular] + 2 chloride [extracellular] + 3 Na+ [extracellular] → betaine [cytosol] + 2 chloride [cytosol] + 3 Na+ [cytosol]. HMR 9603, encoded by ENSMMUG00000061421.
- 4-aminobutyrate [extracellular] + chloride [extracellular] + 2 Na+ [extracellular] → 4-aminobutyrate [cytosol] + chloride [cytosol] + 2 Na+ [cytosol]. HMR 9613, encoded by SLC6A11 or SLC6A1.
- chloride [extracellular] + choline [extracellular] + Na+ [extracellular] → chloride [cytosol] + choline [cytosol] + Na+ [cytosol]. HMR 9620, encoded by SLC5A7.
- choline [cytosol] ⇌ choline [extracellular]. HMR_4954, encoded by SLC44A3 or SLC44A2 or SLC22A2 or SLC22A5 or SLC44A1 or SLC22A1 or SLC44A5 or SLC44A4. PMID 16636297, 18632827, 8707261.
- choline [extracellular] + Na+ [extracellular] → choline [cytosol] + Na+ [cytosol]. HMR_7734, encoded by SLC5A7.
- choline [cytosol] ⇌ choline [mitochondria]. HMR_8657, no gene assigned.
- choline [cytosol] ⇌ choline [nucleus]. HMR_8361, no gene assigned.
- choline [cytosol] ⇌ choline [Golgi apparatus]. HMR_8524, no gene assigned.
- choline [cytosol] ⇌ choline [endoplasmic reticulum]. HMR_8526, no gene assigned.
- 2 chloride [extracellular] + H2O [cytosol] → 2 chloride [cytosol] + H2O [extracellular]. Chloride Transport via Hydroxide Antiport (2:1) (EC 2.7.3.2), encoded by SLC26A6. PMID 12759755.
- chloride [extracellular] + Na+ [extracellular] + taurine [extracellular] → chloride [cytosol] + Na+ [cytosol] + taurine [cytosol]. Neurotransmitter:Sodium Symporter (Nss) Tcdb:2.A.22.3.3 (EC 2.3.1.86), encoded by SLC6A6. PMID 12719981.
- taurine [cytosol] ⇌ taurine [peroxisome]. HMR_4986, encoded by SLC6A6.
- Na+ [cytosol] + taurine [cytosol] ⇌ Na+ [peroxisome] + taurine [peroxisome]. HMR_5452, encoded by SLC6A6.
- taurine [cytosol] → taurine [extracellular]. Secretion of Taurine, no gene assigned. PMID 14992263.
- 2 Na+ [extracellular] + taurine [extracellular] → 2 Na+ [cytosol] + taurine [cytosol]. HMR_5451, encoded by SLC6A6.
- H+ [extracellular] + taurine [extracellular] → H+ [cytosol] + taurine [cytosol]. Transport of Taurine by Pat1, encoded by SLC36A1. PMID 19074966, 18195088, 18400692, 15345686, 17123464.
- chloride [extracellular] + 2 Na+ [extracellular] + guanidinoacetate [extracellular] → chloride [cytosol] + guanidinoacetate [cytosol] + 2 Na+ [cytosol]. Transport of Guanidinoacetic Acid, no gene assigned.
- guanidinoacetate [extracellular] ⇌ guanidinoacetate [cytosol]. Transport of Guanidinoacetic Acid, no gene assigned.
- L-cysteate [cytosol] → L-cysteate [mitochondria]. Transport of L-Cysteate, Diffusion, no gene assigned.
- malonate [cytosol] ⇌ malonate [extracellular]. HMR 7903, no gene assigned.
- L-carnitine [cytosol] + linoleic-carnitine [peroxisome] → L-carnitine [peroxisome] + linoleic-carnitine [cytosol]. Facilitated Diffusion, no gene assigned. PMID 14598172, 1735445, 18406340, 1988962, 2351134, 2355017, 6361812, 7892212, 8132483.
- linoleic-carnitine [cytosol] + Na+ [cytosol] ⇌ Na+ [extracellular] + linoleic-carnitine [extracellular]. Transport of Linoleyl Carnitine, Sodium Symport (EC 3.1.1.4), no gene assigned.
- linoleic-carnitine [cytosol] ⇌ linoleic-carnitine [extracellular]. Transport of Linoleyl Carnitine, Diffusion, no gene assigned.
- linoleic-carnitine [extracellular] ⇌ linoleic-carnitine [cytosol]. Transport of Linoleyl Carnitine, no gene assigned.
- L-carnitine [cytosol] + arachidonyl-carnitine [peroxisome] → arachidonyl-carnitine [cytosol] + L-carnitine [peroxisome]. Facilitated Diffusion, no gene assigned. PMID 14598172, 1735445, 18406340, 1988962, 2351134, 2355017, 6361812, 7892212, 8132483.
- L-carnitine [endoplasmic reticulum] + oleate [cytosol] ⇌ L-carnitine [cytosol] + oleate [endoplasmic reticulum]. Utilized Transport, no gene assigned. PMID 17466261.
- L-carnitine [endoplasmic reticulum] + stearidonic acid [cytosol] ⇌ L-carnitine [cytosol] + stearidonic acid [endoplasmic reticulum]. Utilized Transport, no gene assigned. PMID 17466261.
- L-carnitine [endoplasmic reticulum] + linoleate [cytosol] ⇌ L-carnitine [cytosol] + linoleate [endoplasmic reticulum]. Utilized Transport, no gene assigned. PMID 17466261.